Type III secretion system in Vulgatibacter incomptus DSM 27710

Genome GCF_001263175.1 (Myxococcota); 4 of 37 orthologous groups present.

- MltE, Lytic murein transglycosylase or regulatory protein (may contain LysM/invasin domain), includes type III secretion system proteins IagB/IpgF/YsaH (COG0741): AKJ08_RS01570 (WP_205624756.1, 221 aa), AKJ08_RS01780 (WP_050724487.1, 463 aa), AKJ08_RS03795 (WP_050724837.1, 798 aa), AKJ08_RS06250 (WP_050725278.1, 212 aa), AKJ08_RS08145 (WP_050725608.1, 759 aa)
- SctL, Flagellar biosynthesis/Type III secretion system stator protein FliH/YscL/OrgB/HrpE, SctL family (COG1317): AKJ08_RS16685 (WP_050727107.1, 248 aa)
- SctN, Flagellar biosynthesis/Type III secretion system ATPase FliI/YscN/InvC/EscN, SctN family (COG1157): AKJ08_RS16680 (WP_050727106.1, 445 aa)
- SctQ, Flagellar biosynthesis/Type III secretion system protein FliN/YscQ/SpaO/HrcQ, SctQ family (COG1886): AKJ08_RS16630 (WP_050727097.1, 98 aa)
Not found in this genome: FlgN (COG3418), LcrH (COG6021), LcrQ (COG6030), SctA (COG6009), SctB (COG6010), SctD (COG6011), SctE (COG5613), SctF (COG6012), SctG (COG3126), SctI (COG6013), SctJ (COG4669), SctK (COG6014), SctO (COG6015), SctP (COG6016), SctR (COG4790), SctS (COG4794), SctT (COG4791), SctU (COG4792), SctV (COG4789), SctW (COG6017), SycN (COG6023), TyeA (COG6024), YlqH (COG2257), YopE (COG6025), YopH (COG5599), YopM (COG4886), YopP (COG6026), YopR (COG6028), YopT (COG6029), YscB (COG6020), YscE (COG6019), YscG (COG6018), YscX (COG6022)
